EMBL GEMs Sulfitobacter noctilucae NB 68: genome-scale metabolic model of Sulfitobacter noctilucae NB 68
Built automatically with CarveMe from the RefSeq genome (Machado et al. 2018, PMID 30192979).

The model has 1542 reactions, 1155 metabolites and 816 genes. Metabolites by compartment: cytosol 836, periplasm 192, extracellular space 127.
The model file names no subsystems; reactions are grouped by the subsystem or pathway that their identifiers have in BiGG, VMH, KEGG or MetaCyc, so a group may be only a fragment of its pathway.

Subsystems (reactions, genes):
- Exchange and demand reactions: 127, 0
- Cell Envelope Biosynthesis: 121, 46
- Cofactor and Prosthetic Group Biosynthesis: 121, 96
- Transport, Inner Membrane: 108, 71
- Glycerophospholipid metabolism: 105, 17
- Nucleotide Salvage Pathway: 89, 47
- Alternate Carbon Metabolism: 78, 73
- Transport, Outer Membrane Porin: 69, 4
- Membrane Lipid Metabolism: 54, 41
- Transport: 42, 46
- Inorganic Ion Transport and Metabolism: 37, 30
- Lipopolysaccharide Biosynthesis / Recycling: 33, 15
- Arginine and proline metabolism: 30, 32
- Murein Recycling: 29, 19
- Purine and Pyrimidine Biosynthesis: 20, 19
- Transport, Outer Membrane: 19, 5
- Valine, leucine, and isoleucine metabolism: 19, 21
- Tyrosine, Tryptophan, and Phenylalanine Metabolism: 19, 27
- Methionine Metabolism: 17, 13
- Glycolysis / Gluconeogenesis: 17, 22
- Lysine metabolism: 16, 10
- Transport, extracellular: 15, 10
- Reactions with no subsystem: 14, 10
- Oxidative Phosphorylation: 14, 18
- PHAs Metabolism: 14, 1
- Threonine and Lysine Metabolism: 13, 15
- Histidine metabolism: 12, 13
- Pentose phosphate pathway: 12, 10
- Folate Metabolism: 12, 11
- Cysteine Metabolism: 11, 17
- Murein Biosynthesis: 11, 11
- Pyruvate metabolism: 10, 14
- Aromatic Compounds Degradation, B Ketoadipate pathway: 9, 8
- Citric Acid Cycle: 9, 10
- Glycine and Serine Metabolism: 8, 8
- 4 hydroxyphenylacetate catabolism: 7, 8
- Alanine and Aspartate Metabolism: 7, 11
- Tyrosine metabolism: 6, 7
- Nucleotides and nucleic acids: 6, 5
- Lipids: 6, 4
- Carbohydrates and related molecules: 6, 4
- Nitrogen metabolism: 6, 8
- Amino acids and related molecules: 6, 5
- Glutamate metabolism: 6, 10
- Aromatic Compound degradation: 5, 5
- Methylglyoxal Metabolism: 5, 6
- Polyprenyl Metabolism: 5, 2
- Valine, leucine and isoleucine degradation: 5, 2
- Anaplerotic Reactions: 5, 7
- NAD Metabolism: 5, 3
- Aromatic Compounds Degradation, Toluene Pathway: 4, 3
- Nucleotides: 4, 2
- Central Metabolism: 4, 7
- Glyoxylate and dicarboxylate metabolism: 4, 6
- Fatty Acid Degradation: 3, 6
- Riboflavin metabolism: 3, 4
- Vitamins and Cofactor Biosynthesis: 3, 3
- Propanoate metabolism: 3, 3
- Butanoate metabolism: 3, 2
- TCA cycle: 3, 6
- Amino Acid Metabolism: 3, 3
- Other Amino Acid Metabolism: 3, 5
- Folate biosynthesis: 3, 1
- Pyrimidine catabolism: 3, 3
- Fatty acid activation: 3, 5
- Glycine, serine, alanine, and threonine metabolism: 3, 3
- Fatty acid synthesis: 3, 2
- Phenylalanine metabolism: 3, 7
- Nucleotide Metabolism: 2, 2
- Glycerolipid metabolism: 2, 2
- Redox Metabolism: 2, 3
- Alternate Carbon and Nitrogen source, Amines and Polyamines Metabolism: 2, 2
- Putative Transporters: 2, 0
- Pyrimidine metabolism: 2, 2
- Fatty Acid Metabolism: 2, 0
- Fructose and mannose metabolism: 2, 1
- Phosphate and sulfur: 2, 0
- Galactose metabolism: 2, 0
- Glyoxylate Metabolism: 2, 2
- Glutathione metabolism: 2, 3
- Mannitol Metabolism: 2, 1
- Biomass and maintenance functions: 2, 2
- Gluconeogenesis: 2, 1
- Respiration: 2, 2
- Benzoate degradation: 1, 2
- Carbohydrate Metabolism: 1, 0
- Purine metabolism (De novo): 1, 2
- Stickland Reaction: 1, 1
- Glycine, serine and threonine metabolism: 1, 1
- Other function: 1, 1
- Phenylacetyl-CoA pathway: 1, 3
- Methane metabolism: 1, 2
- Wood Ljungadhl Pathway: 1, 1
- Membrane bioenergetics: 1, 0
- Photosynthesis: 1, 0
- Membrane Metabolism: 1, 0
- Purine metabolism: 1, 1
- Terpenoid backbone biosynthesis: 1, 1
- Fatty acid elongation: 1, 2
- Channel-type facilitator: 1, 5
- Starch and sucrose metabolism: 1, 0
- Inositol phosphate metabolism: 1, 2
- 1 2 Propanediol Catabolism: 1, 1
- Inositol Metabolism: 1, 1
- Energy Metabolism: 1, 1
- Other: 1, 0
- Vitamin B6 metabolism: 1, 1
- Pyridoxine Metabolism: 1, 1
- Glycogen and sucrose metabolism: 1, 1
- Alanine, aspartate and glutamate metabolism: 1, 2
- Oxidoreduction of electron transfer metabolites: 1, 1
- SUCC transport: 1, 1
- Cofactor and Prosthetic Group Metabolism: 1, 3
- Tryptophan metabolism: 1, 6
- UREA CYCLE: 1, 7
- Transport, ABC system: 1, 5

Biomass reaction Biomass reaction: 0.000215957 10-Formyltetrahydrofolate + 0.497466 L-Alanine + 0.000215957 S-Adenosyl-L-methionine + 0.286451 L-Arginine + 0.233442 L-Asparagine + 0.233442 L-Aspartate + 52.4155 ATP + 0.00504062 Calcium + 0.00504062 Chloride + 0.000557809 Coenzyme A + 9.68419e-05 Co2+ + 0.129292 CTP + 0.000686609 Cu2+ + 0.0886878 L-Cysteine + 0.0253397 DATP + 0.0261638 DCTP + 0.0261638 DGTP + 0.0253397 DTTP + 0.000215957 Flavin adenine dinucleotide oxidized + 0.00650293 Fe2+ + 0.00756142 Fe3+ + 0.254849 L-Glutamine + 0.254849 L-Glutamate + 0.59329 Glycine + 0.208303 GTP + 47.0666 H2O + 0.0917461 L-Histidine + 0.281354 L-Isoleucine + 0.189029 Potassium + 0.436303 L-Leucine + 0.332324 L-Lysine + 0.148832 L-Methionine + 0.00840103 Magnesium + 0.000215957 5,10-Methylenetetrahydrofolate + 0.000669178 Mn2+ + 9.68419e-05 Menaquinol 8 + 0.00177318 Nicotinamide adenine dinucleotide + 0.000432883 Nicotinamide adenine dinucleotide phosphate + 0.179414 L-Phenylalanine + 0.214074 L-Proline + 0.000215957 Pyridoxal 5'-phosphate + 0.000215957 Riboflavin + 0.208977 L-Serine + 0.004201 Sulfate + 0.000215957 5,6,7,8-Tetrahydrofolate + 0.000215957 Thiamine diphosphate + 0.245675 L-Threonine + 0.0550478 L-Tryptophan + 0.133541 L-Tyrosine + 0.0968419 Undecaprenyl-diphospho-N-acetylmuramoyl-(N-acetylglucosamine)-L-ala-D-glu-meso-2,6-diaminopimeloyl-D-ala-D-ala + 0.139553 UTP + 0.409798 L-Valine + 0.000330231 Zinc => 52.2462 ADP + 52.2462 H+ + 52.242 Phosphate + 0.749462 Diphosphate